Medtr4g108370 targets
Medicago truncatula, PlantRegMap

Method: promoter motif matches that lie in conserved elements or pass the FunTFBS conservation filter

Targets with a functional binding site (FunTFBS) (196):
Medtr4g128005, Medtr3g027772, Medtr2g100110, Medtr1g037690, Medtr4g009810, Medtr6g028000, Medtr5g057080, Medtr7g104080, Medtr4g125080, Medtr1g115340, Medtr5g016250, Medtr6g088610, Medtr7g093360, Medtr8g090330, Medtr5g071550, Medtr3g014180, Medtr3g070880, Medtr5g034810, Medtr4g101630, Medtr5g022210, Medtr1g094660, Medtr8g079040, Medtr2g033390, Medtr3g465080, Medtr8g075150,
Medtr4g075750, Medtr4g134090, Medtr1g073840, Medtr4g485550, Medtr7g093950, Medtr0035s0150, Medtr1g031150, Medtr4g124650, Medtr3g028260, Medtr1g112190, Medtr4g027390, Medtr8g092860, Medtr8g086300, Medtr1g090280, Medtr7g062230, Medtr8g016230, Medtr8g093440, Medtr5g090020, Medtr1g100820, Medtr2g105390, Medtr3g069570, Medtr0076s0010, Medtr7g116330, Medtr3g028340, Medtr0003s0610,
Medtr8g015170, Medtr1g101280, Medtr3g074070, Medtr7g072630, Medtr3g028270, Medtr5g081270, Medtr3g100570, Medtr0122s0020, Medtr4g036095, Medtr3g095540, Medtr4g093260, Medtr1g111150, Medtr4g116170, Medtr5g080680, Medtr3g106290, Medtr2g078040, Medtr7g065880, Medtr0227s0030, Medtr2g076960, Medtr8g463140, Medtr1g023550, Medtr5g053920, Medtr1g025490, Medtr4g102260, Medtr3g084080,
Medtr7g116840, Medtr2g072650, Medtr1g060790, Medtr7g088410, Medtr3g037450, Medtr8g100120, Medtr1g014120, Medtr1g021925, Medtr7g085790, Medtr7g095430, Medtr8g063820, Medtr8g011460, Medtr5g091960, Medtr1g022395, Medtr7g055590, Medtr7g405830, Medtr2g014260, Medtr5g022180, Medtr4g073240, Medtr8g093620, Medtr3g072350, Medtr2g015860, Medtr7g490310, Medtr4g022330, Medtr4g131720,
Medtr4g130980, Medtr2g018175, Medtr3g082100, Medtr8g075340, Medtr5g022300, Medtr4g106810, Medtr1g018930, Medtr8g079020, Medtr3g091080, Medtr8g104510, Medtr5g084950, Medtr4g077760, Medtr4g124700, Medtr3g073490, Medtr1g054450, Medtr2g461190, Medtr4g113625, Medtr3g033520, Medtr3g103360, Medtr2g083817, Medtr5g080040, Medtr7g102260, Medtr1g016390, Medtr8g024260, Medtr6g018890,
Medtr4g033275, Medtr7g105130, Medtr4g123700, Medtr6g085070, Medtr1g007905, Medtr8g098980, Medtr4g117060, Medtr5g089720, Medtr4g120160, Medtr1g076490, Medtr7g111290, Medtr1g109350, Medtr6g071280, Medtr1g096430, Medtr7g022840, Medtr7g084810, Medtr3g028495, Medtr7g057540, Medtr8g104820, Medtr8g103227, Medtr2g079990, Medtr1g018810, Medtr2g023010, Medtr1g111830, Medtr5g077870,
Medtr1g013820, Medtr5g095195, Medtr5g023390, Medtr1g101810, Medtr2g064160, Medtr5g019300, Medtr1g090620, Medtr7g112130, Medtr4g086600, Medtr2g046720, Medtr2g024120, Medtr4g007080, Medtr6g082470, Medtr3g028480, Medtr7g081665, Medtr8g098775, Medtr1g089310, Medtr3g117610, Medtr7g100335, Medtr1g080472, Medtr4g085720, Medtr8g005670, Medtr2g436020, Medtr5g058920, Medtr3g104570,
Medtr7g070995, Medtr3g110630, Medtr8g106210, Medtr1g104610, Medtr7g056073, Medtr1g073670, Medtr8g092870, Medtr1g085040, Medtr4g066070, Medtr6g033095, Medtr5g059810, Medtr2g437060, Medtr0240s0030, Medtr8g075010, Medtr2g436250, Medtr7g075060, Medtr5g080060, Medtr1g023180, Medtr4g075980, Medtr3g080400, Medtr6g069470

Targets with a motif in a conserved element (281):
Medtr0001s0480 Medtr0002s0260 Medtr0021s0190 Medtr0021s0200 Medtr0024s0170 Medtr0027s0220 Medtr0050s0010 Medtr0055s0080 Medtr0055s0130 Medtr0117s0080 Medtr1g006660 Medtr1g008950 Medtr1g009900 Medtr1g014270 Medtr1g018600 Medtr1g019360 Medtr1g030440 Medtr1g032750 Medtr1g034190 Medtr1g037840 Medtr1g040810 Medtr1g044225 Medtr1g044315 Medtr1g047620 Medtr1g050325
Medtr1g050432 Medtr1g050695 Medtr1g052135 Medtr1g061120 Medtr1g068930 Medtr1g070455 Medtr1g078030 Medtr1g079810 Medtr1g082210 Medtr1g083700 Medtr1g085640 Medtr1g086950 Medtr1g088420 Medtr1g089760 Medtr1g090110 Medtr1g095740 Medtr1g096530 Medtr1g096920 Medtr1g098310 Medtr1g112840 Medtr1g115325 Medtr1g115430 Medtr1g115490 Medtr1g116320 Medtr2g006180
Medtr2g006810 Medtr2g011490 Medtr2g014200 Medtr2g020940 Medtr2g022140 Medtr2g022610 Medtr2g022990 Medtr2g025410 Medtr2g030380 Medtr2g038705 Medtr2g043900 Medtr2g046000 Medtr2g054380 Medtr2g061030 Medtr2g062860 Medtr2g062990 Medtr2g067970 Medtr2g068760 Medtr2g073060 Medtr2g080220 Medtr2g084855 Medtr2g086420 Medtr2g088140 Medtr2g089190 Medtr2g089510
Medtr2g090265 Medtr2g090905 Medtr2g104030 Medtr2g104170 Medtr2g436880 Medtr2g437770 Medtr2g461260 Medtr3g009280 Medtr3g028460 Medtr3g034085 Medtr3g060210 Medtr3g060900 Medtr3g061520 Medtr3g068200 Medtr3g069720 Medtr3g071050 Medtr3g071660 Medtr3g071890 Medtr3g072590 Medtr3g073860 Medtr3g074180 Medtr3g075320 Medtr3g077750 Medtr3g078830 Medtr3g085130
Medtr3g086540 Medtr3g088415 Medtr3g088640 Medtr3g088895 Medtr3g092900 Medtr3g097250 Medtr3g098560 Medtr3g098730 Medtr3g100480 Medtr3g100550 Medtr3g101080 Medtr3g101540 Medtr3g101660 Medtr3g103610 Medtr3g104700 Medtr3g105050 Medtr3g105510 Medtr3g109280 Medtr3g110650 Medtr3g114810 Medtr3g115050 Medtr3g116130 Medtr3g117160 Medtr3g117500 Medtr3g448670
Medtr3g463250 Medtr3g464570 Medtr4g005830 Medtr4g006070 Medtr4g008310 Medtr4g009840 Medtr4g014350 Medtr4g015700 Medtr4g021270 Medtr4g033800 Medtr4g046870 Medtr4g048070 Medtr4g048180 Medtr4g061360 Medtr4g062540 Medtr4g066660 Medtr4g069770 Medtr4g072190 Medtr4g072850 Medtr4g072855 Medtr4g072980 Medtr4g074120 Medtr4g076030 Medtr4g076600 Medtr4g078750
Medtr4g078760 Medtr4g081950 Medtr4g082990 Medtr4g083330 Medtr4g084970 Medtr4g088245 Medtr4g094602 Medtr4g102120 Medtr4g102380 Medtr4g103655 Medtr4g104320 Medtr4g104880 Medtr4g108370 Medtr4g109090 Medtr4g112870 Medtr4g116380 Medtr4g116740 Medtr4g116770 Medtr4g119790 Medtr4g122770 Medtr4g126170 Medtr4g127040 Medtr4g127220 Medtr4g128990 Medtr4g131690
Medtr4g451295 Medtr5g010420 Medtr5g017420 Medtr5g017580 Medtr5g018250 Medtr5g023150 Medtr5g023530 Medtr5g025640 Medtr5g030640 Medtr5g032100 Medtr5g037050 Medtr5g038795 Medtr5g061690 Medtr5g068660 Medtr5g076850 Medtr5g077160 Medtr5g080300 Medtr5g082830 Medtr5g088550 Medtr5g091490 Medtr5g091690 Medtr5g092070 Medtr5g093860 Medtr5g093980 Medtr5g094530
Medtr5g098130 Medtr6g004070 Medtr6g015385 Medtr6g015390 Medtr6g016010 Medtr6g016015 Medtr6g027560 Medtr6g027700 Medtr6g032965 Medtr6g033415 Medtr6g051660 Medtr6g086805 Medtr6g090435 Medtr6g092155 Medtr7g016690 Medtr7g016700 Medtr7g022790 Medtr7g030030 Medtr7g032240 Medtr7g038720 Medtr7g050580 Medtr7g063470 Medtr7g064080 Medtr7g067800 Medtr7g068600
Medtr7g070870 Medtr7g072870 Medtr7g076600 Medtr7g084160 Medtr7g084940 Medtr7g085600 Medtr7g085850 Medtr7g088070 Medtr7g088520 Medtr7g090150 Medtr7g090930 Medtr7g091290 Medtr7g092770 Medtr7g092910 Medtr7g095450 Medtr7g095960 Medtr7g098680 Medtr7g100790 Medtr7g104180 Medtr7g104680 Medtr7g109590 Medtr7g111950 Medtr7g112460 Medtr7g115490 Medtr7g117675
Medtr8g005430 Medtr8g006580 Medtr8g013730 Medtr8g013740 Medtr8g014610 Medtr8g027100 Medtr8g030750 Medtr8g031000 Medtr8g036060 Medtr8g040690 Medtr8g046260 Medtr8g056900 Medtr8g069160 Medtr8g070510 Medtr8g075960 Medtr8g079462 Medtr8g079465 Medtr8g081010 Medtr8g081600 Medtr8g087830 Medtr8g088080 Medtr8g090000 Medtr8g092590 Medtr8g096320 Medtr8g097200
Medtr8g105550 Medtr8g107000 Medtr8g432670 Medtr8g446970 Medtr8g461480 Medtr8g465780
